A KEGG organism pathway
Organism: Dyadobacter fermentans (Prokaryotes > Bacteria > Bacteroidota > Dyadobacter)
Projected from a reference pathway through KEGG orthologs, so not all of it need apply to this organism.

## Reaction sequence 1
Step 1: 5-Phospho-alpha-D-ribose 1-diphosphate <=> 1-(5-Phospho-D-ribosyl)-ATP. 1-(5-Phospho-D-ribosyl)-ATP + Diphosphate <=> ATP + 5-Phospho-alpha-D-ribose 1-diphosphate (R01071, EC 2.4.2.17). Catalysed by ATP phosphoribosyltransferase: Dfer_1142.
Step 2: 1-(5-Phospho-D-ribosyl)-ATP => Phosphoribosyl-AMP. 1-(5-Phospho-D-ribosyl)-ATP + H2O <=> Phosphoribosyl-AMP + Diphosphate (R04035, EC 3.6.1.31). Catalysed by phosphoribosyl-AMP cyclohydrolase / phosphoribosyl-ATP pyrophosphohydrolase: Dfer_4240.
Step 3: Phosphoribosyl-AMP => 5-(5-Phospho-D-ribosylaminoformimino)-1-(5-phosphoribosyl)-imidazole-4-carboxamide. Phosphoribosyl-AMP + H2O <=> 5-(5-Phospho-D-ribosylaminoformimino)-1-(5-phosphoribosyl)-imidazole-4-carboxamide (R04037, EC 3.5.4.19). Catalysed by phosphoribosyl-AMP cyclohydrolase / phosphoribosyl-ATP pyrophosphohydrolase: Dfer_4240.
Step 4: 5-(5-Phospho-D-ribosylaminoformimino)-1-(5-phosphoribosyl)-imidazole-4-carboxamide <=> N-(5'-Phospho-D-1'-ribulosylformimino)-5-amino-1-(5''-phospho-D-ribosyl)-4-imidazolecarboxamide (R04640, EC 5.3.1.16). Catalysed by phosphoribosylformimino-5-aminoimidazole carboxamide ribotide isomerase: Dfer_4238.
Step 5: N-(5'-Phospho-D-1'-ribulosylformimino)-5-amino-1-(5''-phospho-D-ribosyl)-4-imidazolecarboxamide => D-erythro-1-(Imidazol-4-yl)glycerol 3-phosphate. N-(5'-Phospho-D-1'-ribulosylformimino)-5-amino-1-(5''-phospho-D-ribosyl)-4-imidazolecarboxamide + L-Glutamine <=> D-erythro-1-(Imidazol-4-yl)glycerol 3-phosphate + 1-(5'-Phosphoribosyl)-5-amino-4-imidazolecarboxamide + L-Glutamate (R04558, EC 4.3.2.10). Catalysed by imidazole glycerol-phosphate synthase subunit HisF: Dfer_4239; imidazole glycerol-phosphate synthase subunit HisH: Dfer_4237.
Step 6: D-erythro-1-(Imidazol-4-yl)glycerol 3-phosphate => 3-(Imidazol-4-yl)-2-oxopropyl phosphate. D-erythro-1-(Imidazol-4-yl)glycerol 3-phosphate <=> 3-(Imidazol-4-yl)-2-oxopropyl phosphate + H2O (R03457, EC 4.2.1.19). Catalysed by imidazoleglycerol-phosphate dehydratase / histidinol-phosphatase: Dfer_2927.
Step 7: 3-(Imidazol-4-yl)-2-oxopropyl phosphate <=> L-Histidinol phosphate. L-Histidinol phosphate + 2-Oxoglutarate <=> 3-(Imidazol-4-yl)-2-oxopropyl phosphate + L-Glutamate (R03243, EC 2.6.1.9). Catalysed by histidinol-phosphate aminotransferase: Dfer_1138, Dfer_2627.
Step 8: L-Histidinol phosphate => L-Histidinol. L-Histidinol phosphate + H2O <=> L-Histidinol + Orthophosphate (R03013, EC 3.1.3.15). Catalysed by imidazoleglycerol-phosphate dehydratase / histidinol-phosphatase: Dfer_2927.
Step 9: L-Histidinol => L-Histidinal. L-Histidinol + NAD+ <=> L-Histidinal + NADH + H+ (R03012, EC 1.1.1.23). Catalysed by histidinol dehydrogenase: Dfer_1141.
Step 10: L-Histidinal => L-Histidine. L-Histidinal + H2O + NAD+ <=> L-Histidine + NADH + H+ (R01163, EC 1.1.1.23). Catalysed by histidinol dehydrogenase: Dfer_1141.

## Further reactions
- L-Histidine => Hercynine. L-Histidine + 3 S-Adenosyl-L-methionine + H+ <=> Hercynine + 3 S-Adenosyl-L-homocysteine (R01169, EC 2.1.1.44). Catalysed by L-histidine Nalpha-methyltransferase: Dfer_1252.
- N-Methylhistamine => Methylimidazole acetaldehyde. N-Methylhistamine + H2O + Oxygen <=> Methylimidazole acetaldehyde + Ammonia + Hydrogen peroxide (R04674, EC 1.4.3.4). Catalysed by monoamine oxidase: Dfer_2278, Dfer_5079.

The pathway described above: Histidine metabolism - Dyadobacter fermentans
KEGG pathway dfe00340
Class: Metabolism > Amino acid metabolism

## Modules complete in this genome
- Histidine biosynthesis, PRPP => histidine (M00026)
